Siroheme biosynthesis in Hyphomonas polymorpha PS728

Class: Porphyrin-containing compound metabolism. Proteins placed by automatic annotation (unreviewed entries).

Sub-pathway: sirohydrochlorin from precorrin-2
Step 1 of 1: precorrin-2 dehydrogenase (EC 1.3.1.76). Genes: HPO_11993 (A0A062VHJ8)
  precorrin-2 + NAD(+) = sirohydrochlorin + NADH + 2 H(+) [RHEA:15613]
